# Zc3hc1
Organism: Mus musculus (translated from human by orthology)
Evidence: text mining, prediction, high-throughput screens or automatic expansion of pathway diagrams; not curated as such by hand
Identifier: Q80YV2
Protein name: Zinc finger C3HC-type protein 1

Text-mined or predicted regulation:
- Transcription factors without a cited paper, each regulates transcription of Zc3hc1: Ctcf, E2f1, Egr1, Esr1, Ets1, Fos, Foxa1, Gata3, Hnf4a, Mitf, Stat1, Tfap2c, Znf263 [PAZAR, DoRothEA confidence D]; Gabpa, Yy1 [ENCODE-proximal]; Zbtb11 [ReMap, DoRothEA confidence D]
- Phosphorylation at Ser394 by Mapk1 [REACH; PMID 23466868]